EMBL GEMs Atopobium fossor DSM 15642: Anaplerotic Reactions
Organism: Atopobium fossor DSM 15642
6 reactions and 5 genes.
The model file names no subsystems; reactions are grouped by the subsystem or pathway that their identifiers have in BiGG, VMH, KEGG or MetaCyc, so a group may be only a fragment of its pathway.

- L-Malate + NAD+ → CO2 + NADH + Pyruvate in the cytosol. Malic enzyme (NAD) (EC 1.1.1.39), encoded by WP_028264057.1.
- L-Malate + NADP+ → CO2 + NADPH + Pyruvate in the cytosol. Malic enzyme (NADP) (EC 1.1.1.40), encoded by WP_028264057.1.
- H2O + Diphosphate → H+ + 2 Phosphate in the cytosol. Inorganic diphosphatase (EC 3.6.1.1), encoded by WP_028263438.1 or WP_035425313.1 or WP_051353710.1.
- H2O + Inorganic triphosphate → H+ + Phosphate + Diphosphate in the cytosol. Inorganic triphosphatase (EC 3.6.1.25), encoded by WP_035425313.1.
- CO2 + H2O + Phosphoenolpyruvate → H+ + Oxaloacetate + Phosphate in the cytosol. Phosphoenolpyruvate carboxylase (EC 4.1.1.31), encoded by WP_084522240.1.
- ATP + Oxaloacetate → ADP + CO2 + Phosphoenolpyruvate in the cytosol. Phosphoenolpyruvate carboxykinase (EC 4.1.1.49), no gene assigned.